Vitamin B2 metabolism in Synergistes jonesii 78 1
Subsystem of AGORA2 Synergistes jonesii 78 1, a genome-scale metabolic model of Synergistes jonesii 78 1, version 2.01. It holds 9 reactions and 7 genes.

1. 3,4-Dihydroxy-2-butanone-4-phosphate synthase, EC 4.1.99.12
   D-ribulose 5-phosphate(2-) => 3,4-dihydroxy-2-butanone 4-phosphate + Formate + proton  (cytosol)
   Genes: (ribB [EH55_RS08645] or EH55_RS11670) and (ribB [EH55_RS08645] or EH55_RS11670)

2. riboflavin synthase, EC 2.5.1.9
   4-(1-D-Ribitylamino)-5-aminouracil + 3,4-dihydroxy-2-butanone 4-phosphate => 6,7-Dimethyl-8-(1-D-ribityl)lumazine + 2 Water + hydrogenphosphate  (cytosol)
   Genes: ribH [EH55_RS11665]

3. riboflavin synthase, EC 2.5.1.9
   2 6,7-Dimethyl-8-(1-D-ribityl)lumazine => 4-(1-D-Ribitylamino)-5-aminouracil + Riboflavin  (cytosol)
   Genes: EH55_RS11675

4. Riboflavin Kinase, EC 2.7.1.26
   ATP + Riboflavin => ADP + FMN + proton  (cytosol)
   Genes: ribF [EH55_RS01465] and ribF [EH55_RS01465]

5. FMN Adenylyltransferase, EC 2.7.7.2
   ATP + FMN + proton => Flavin adenine dinucleotide oxidized + Diphosphate  (cytosol)
   Genes: ribF [EH55_RS01465] and ribF [EH55_RS01465]

6. GTP cyclohydrolase II, EC 3.5.4.25
   GTP + 3 Water => 2,5-Diamino-6-hydroxy-4-(5-phosphoribosylamino)-pyrimidine + Formate + 2 proton + Diphosphate  (cytosol)
   Genes: EH55_RS11670 or ribB [EH55_RS08645]

7. diaminohydroxyphosphoribosylaminopyrimidine deaminase, EC 3.5.4.26
   2,5-Diamino-6-hydroxy-4-(5-phosphoribosylamino)-pyrimidine + Water + proton => 5-Amino-6-(5-phosphoribosylamino)uracil + Ammonium  (cytosol)
   Genes: ribD [EH55_RS11680] and ribD [EH55_RS11680]

8. 5-amino-6-(5-phosphoribosylamino)uracil reductase, EC 1.1.1.193
   5-Amino-6-(5-phosphoribosylamino)uracil + proton + Nicotinamide adenine dinucleotide phosphate - reduced => 5-Amino-6-(5-phosphoribitylamino)uracil + Nicotinamide adenine dinucleotide phosphate  (cytosol)
   Genes: ribD [EH55_RS11680]

9. GTP diphosphokinase, EC 2.7.6.5
   ATP + GTP => AMP + Guanosine 3-diphosphate 5-triphosphate + proton  (cytosol)
   Genes: EH55_RS05445

Genes: ribD, ribB, EH55_RS11670, ribF, EH55_RS05445, ribH, EH55_RS11675